One carbon pool by folate - Candidatus Accumulibacter phosphatis
KEGG pathway app00670
Organism: Candidatus Accumulibacter phosphatis (Prokaryotes > Bacteria > Betaproteobacteria > Accumulibacter)
Projected from a reference pathway through KEGG orthologs, so not all of it need apply to this organism.
Class: Metabolism > Metabolism of cofactors and vitamins

C1-unit interconversion, prokaryotes (module M00140, partly present):
1. Tetrahydrofolate <=> 5,10-Methylenetetrahydrofolate. 5,10-Methylenetetrahydrofolate + Glycine + H2O <=> Tetrahydrofolate + L-Serine (R00945, EC 2.1.2.1). Catalysed by glycine hydroxymethyltransferase: CAP2UW1_1498.
2. 5,10-Methylenetetrahydrofolate <=> 5,10-Methenyltetrahydrofolate. 5,10-Methylenetetrahydrofolate + NADP+ <=> 5,10-Methenyltetrahydrofolate + NADPH (R01220, EC 1.5.1.5). Catalysed by methylenetetrahydrofolate dehydrogenase (NADP+) / methenyltetrahydrofolate cyclohydrolase: CAP2UW1_1830.
3. 5,10-Methenyltetrahydrofolate <=> 10-Formyltetrahydrofolate. 5,10-Methenyltetrahydrofolate + H2O <=> 10-Formyltetrahydrofolate + H+ (R01655, EC 3.5.4.9). Catalysed by methylenetetrahydrofolate dehydrogenase (NADP+) / methenyltetrahydrofolate cyclohydrolase: CAP2UW1_1830.
4. 10-Formyltetrahydrofolate <=> Tetrahydrofolate. Reaction R00943. No gene is listed for this step.

Further reactions:
- 5-Methyltetrahydrofolate <=> Tetrahydrofolate. 5-Methyltetrahydrofolate + L-Homocysteine <=> Tetrahydrofolate + L-Methionine (R00946, EC 2.1.1.13). Catalysed by 5-methyltetrahydrofolate--homocysteine methyltransferase: CAP2UW1_0214.
- Tetrahydrofolate <=> 5,10-Methylenetetrahydrofolate. [Protein]-S8-aminomethyldihydrolipoyllysine + Tetrahydrofolate <=> Dihydrolipoylprotein + 5,10-Methylenetetrahydrofolate + Ammonia (R04125, EC 2.1.2.10). Catalysed by glycine cleavage system T protein (aminomethyltransferase): CAP2UW1_1960.
- 5,10-Methylenetetrahydrofolate <=> Dihydrofolate. dUMP + 5,10-Methylenetetrahydrofolate <=> Dihydrofolate + dTMP (R02101, EC 2.1.1.45). Catalysed by thymidylate synthase: CAP2UW1_0561.
- Dihydrofolate <=> Tetrahydrofolate. Tetrahydrofolate + NAD+ <=> Dihydrofolate + NADH + H+ (R00936, EC 1.5.1.3). Catalysed by dihydrofolate reductase: CAP2UW1_0562.
- Dihydrofolate <=> Tetrahydrofolate. Tetrahydrofolate + NADP+ <=> Dihydrofolate + NADPH + H+ (R00939, EC 1.5.1.3). Catalysed by dihydrofolate reductase: CAP2UW1_0562.
- 5,10-Methylenetetrahydrofolate => 5-Methyltetrahydrofolate. 5-Methyltetrahydrofolate + NAD+ <=> 5,10-Methylenetetrahydrofolate + NADH + H+ (R07168, EC 1.5.1.54). Catalysed by methylenetetrahydrofolate reductase (NADH): CAP2UW1_0395.
- 5,10-Methenyltetrahydrofolate => Folinic acid. Folinic acid <=> 5,10-Methenyltetrahydrofolate + H2O (R02300, EC 2.1.2.10). Catalysed by glycine cleavage system T protein (aminomethyltransferase): CAP2UW1_1960.
- 5,10-Methenyltetrahydrofolate => Tetrahydrofolate. 5'-Phosphoribosylglycinamide + 5,10-Methenyltetrahydrofolate + H2O <=> 5'-Phosphoribosyl-N-formylglycinamide + Tetrahydrofolate (R04326, EC 2.1.2.2). Catalysed by phosphoribosylglycinamide formyltransferase 1: CAP2UW1_2809, CAP2UW1_2886.
- 10-Formyltetrahydrofolate => Tetrahydrofolate. 10-Formyltetrahydrofolate + H2O <=> Formate + Tetrahydrofolate (R00944, EC 3.5.1.10). Catalysed by formyltetrahydrofolate deformylase: CAP2UW1_3896.
- 10-Formyltetrahydrofolate => Tetrahydrofolate. L-Methionyl-tRNA + 10-Formyltetrahydrofolate <=> Tetrahydrofolate + N-Formylmethionyl-tRNA (R03940, EC 2.1.2.9). Catalysed by methionyl-tRNA formyltransferase: CAP2UW1_0043, CAP2UW1_3294.
- 10-Formyltetrahydrofolate <=> Tetrahydrofolate. 10-Formyltetrahydrofolate + 5'-Phosphoribosylglycinamide <=> Tetrahydrofolate + 5'-Phosphoribosyl-N-formylglycinamide (R04325, EC 2.1.2.2). Catalysed by phosphoribosylglycinamide formyltransferase 1: CAP2UW1_2809, CAP2UW1_2886.
- 10-Formyltetrahydrofolate <=> Tetrahydrofolate. 10-Formyltetrahydrofolate + 1-(5'-Phosphoribosyl)-5-amino-4-imidazolecarboxamide <=> Tetrahydrofolate + 1-(5'-Phosphoribosyl)-5-formamido-4-imidazolecarboxamide (R04560, EC 2.1.2.3). Catalysed by phosphoribosylaminoimidazolecarboxamide formyltransferase / IMP cyclohydrolase: CAP2UW1_0797.
- Folate => Tetrahydrofolate. Tetrahydrofolate + 2 NAD+ <=> Folate + 2 NADH + 2 H+ (R00937, EC 1.5.1.3). Catalysed by dihydrofolate reductase: CAP2UW1_0562.
- Folate => Tetrahydrofolate. Tetrahydrofolate + 2 NADP+ <=> Folate + 2 NADPH + 2 H+ (R00940, EC 1.5.1.3). Catalysed by dihydrofolate reductase: CAP2UW1_0562.
- Folate <=> Dihydrofolate. Dihydrofolate + NAD+ <=> Folate + NADH + H+ (R02235, EC 1.5.1.3). Catalysed by dihydrofolate reductase: CAP2UW1_0562.
- Folate <=> Dihydrofolate. Dihydrofolate + NADP+ <=> Folate + NADPH + H+ (R02236, EC 1.5.1.3). Catalysed by dihydrofolate reductase: CAP2UW1_0562.

Compounds on the reference map, across all species:
Tetrahydrofolate; 5,10-Methylenetetrahydrofolate; 10-Formyltetrahydrofolate; Dihydrofolate; 5-Methyltetrahydrofolate; 5,10-Methenyltetrahydrofolate; Folate; 5-Formiminotetrahydrofolate; Folinic acid

Modules complete in this genome:
- Tetrahydrofolate biosynthesis, GTP => THF (M00126)
- Glycine cleavage system (M00621)

Related pathways:
- Folate biosynthesis
